AMP biosynthesis via de novo pathway in Companilactobacillus heilongjiangensis

Class: Purine metabolism. Proteins placed by automatic annotation (unreviewed entries).

Sub-pathway: AMP from IMP
Step 1 of 2: adenylosuccinate synthase (EC 6.3.4.4). Genes: purA (JP39_11740, A0A0K2LF99)
  IMP + L-aspartate + GTP = N(6)-(1,2-dicarboxyethyl)-AMP + GDP + phosphate + 2 H(+) [RHEA:15753]
Step 2 of 2: adenylosuccinate lyase (EC 4.3.2.2). Genes: JP39_08970 (A0A0K2LDU7)
  (2S)-2-[5-amino-1-(5-phospho-beta-D-ribosyl)imidazole-4-carboxamido]succinate = 5-amino-1-(5-phospho-beta-D-ribosyl)imidazole-4-carboxamide + fumarate [RHEA:23920]
  N(6)-(1,2-dicarboxyethyl)-AMP = fumarate + AMP [RHEA:16853]
